L-proline biosynthesis in Anaerobacillus isosaccharinicus

Class: Amino-acid biosynthesis. Proteins placed by automatic annotation (unreviewed entries).

Sub-pathway: L-glutamate 5-semialdehyde from L-glutamate
Step 1 of 2: glutamate 5-kinase (EC 2.7.2.11). Genes: proB (AWH56_025750, A0A1S2ME71)
  L-glutamate + ATP = L-glutamyl 5-phosphate + ADP [RHEA:14877]
Step 2 of 2: glutamate-5-semialdehyde dehydrogenase (EC 1.2.1.41). Genes: proA (AWH56_025755, A0A1S2MED0)
  L-glutamate 5-semialdehyde + phosphate + NADP(+) = L-glutamyl 5-phosphate + NADPH + H(+) [RHEA:19541]

Sub-pathway: L-glutamate 5-semialdehyde from L-ornithine
Step 1 of 1: ornithine aminotransferase (EC 2.6.1.13). Genes: rocD (AWH56_009340, A0A1S2MGJ2)
  a 2-oxocarboxylate + L-ornithine = L-glutamate 5-semialdehyde + an L-alpha-amino acid [RHEA:13877]

Sub-pathway: L-proline from L-glutamate 5-semialdehyde
Step 1 of 1: pyrroline-5-carboxylate reductase (EC 1.5.1.2). Genes: proC (AWH56_023900, A0A1S2M2F6), proC (AWH56_025760, A0A1S2ME41)
  L-proline + NAD(+) = (S)-1-pyrroline-5-carboxylate + NADH + 2 H(+) [RHEA:14105]
  L-proline + NADP(+) = (S)-1-pyrroline-5-carboxylate + NADPH + 2 H(+) [RHEA:14109]
Step 1 of 1: pyrroline-5-carboxylate reductase (EC 1.5.1.2). Genes: proC (AWH56_013765, A0A1S2KTV9), comER (AWH56_000500, A0A1S2LR90)
  L-proline + NADP(+) = (S)-1-pyrroline-5-carboxylate + NADPH + 2 H(+) [RHEA:14109]
  L-proline + NAD(+) = (S)-1-pyrroline-5-carboxylate + NADH + 2 H(+) [RHEA:14105]
